One subsystem of EMBL GEMs Paenibacillus oryzae 1DrF 4, a genome-scale metabolic model of Paenibacillus oryzae 1DrF 4: 23 reactions and 19 genes.
The model file names no subsystems; reactions are grouped by the subsystem or pathway that their identifiers have in BiGG, VMH, KEGG or MetaCyc, so a group may be only a fragment of its pathway.

1. Acetylornithine deacetylase, EC 3.5.1.14, 3.5.1.16
   N2-Acetyl-L-ornithine + H2O => Acetate + L Ornithine  (cytosol)
   Genes: WP_082967530.1

2. Ornithine carbamoyltransferase, EC 2.1.3.3
   Carbamoyl phosphate + L Ornithine <=> L-Citrulline + H+ + Phosphate  (cytosol)
   Genes: WP_068686221.1

3. Ornithine transaminase, EC 2.6.1.13
   2-Oxoglutarate + L Ornithine => L-Glutamate + L-Glutamate 5-semialdehyde  (cytosol)
   Genes: WP_068679682.1

4. Histidinol phosphate transaminase, EC 2.6.1.9
   L-Glutamate + 3-(Imidazol-4-yl)-2-oxopropyl phosphate => 2-Oxoglutarate + H+ + L-Histidinol phosphate  (cytosol)
   Genes: WP_068678897.1 or WP_068683887.1

5. Ornithine transacetylase, EC 2.3.1.35
   N2-Acetyl-L-ornithine + L-Glutamate <=> N-Acetyl-L-glutamate + L Ornithine  (cytosol)
   Genes: WP_068685939.1

6. Arginase, EC 3.5.3.1
   L-Arginine + H2O => Urea + L Ornithine  (cytosol)
   Genes: WP_082967205.1

7. Dihydroxy acid dehydratase  2 3 dihydroxy 3 methylpentanoate
   (R)-2,3-Dihydroxy-3-methylpentanoate => H2O + R 2 Oxo 3 methylpentanoate  (cytosol)
   Genes: WP_068682757.1

8. Isoleucine dehydrogenase, EC 1.4.1.20, 1.4.1.9
   H2O + L-Isoleucine + Nicotinamide adenine dinucleotide <=> H+ + Nicotinamide adenine dinucleotide - reduced + Ammonium + R 2 Oxo 3 methylpentanoate  (cytosol)

9. 2 3 diketo 5 methylthiopentyl 1 phosphate enolase, EC 3.1.3.77, 5.3.2.5
   2,3-diketo-5-methylthio-1-phosphopentane <=> H+ + 2 hydroxy 3 keto 5 methylthiopentenyl 1 phosphate  (cytosol)
   Genes: WP_068683807.1

10. 2 hydroxy 3 keto 5 methylthiopentenyl 1 phosphate phophatase
   H2O + 2 hydroxy 3 keto 5 methylthiopentenyl 1 phosphate => H+ + Phosphate + 1 2 dihydroxy 3 keto 5 methylthiopentene  (cytosol)
   Genes: WP_068683809.1

11. 3 hydroxyisobutyrate dehydrogenase
   Nicotinamide adenine dinucleotide + 3-Hydroxy-2-methylpropanoate => H+ + Nicotinamide adenine dinucleotide - reduced + 2R 2 Methyl 3 oxopropanoate  (cytosol)
   Genes: WP_082967234.1

12. Imidazole glycerol 3 phosphate synthase, EC 2.4.2.-, 4.1.3.-, 4.3.2.
   L-Glutamine + 5-[(5-phospho-1-deoxyribulos-1-ylamino)methylideneamino]-1-(5-phosphoribosyl)imidazole-4-carboxamide => 5-Amino-1-(5-Phospho-D-ribosyl)imidazole-4-carboxamide + D-erythro-1-(Imidazol-4-yl)glycerol 3-phosphate + L-Glutamate + 2 H+  (cytosol)
   Genes: WP_068678899.1

13. Imidazoleglycerol phosphate dehydratase, EC 4.2.1.19
   D-erythro-1-(Imidazol-4-yl)glycerol 3-phosphate + H+ => H2O + 3-(Imidazol-4-yl)-2-oxopropyl phosphate  (cytosol)
   Genes: WP_068678895.1

14. Methylmalonate semialdehyde dehydrogenase  acylating
   Coenzyme A + Nicotinamide adenine dinucleotide + S Methylmalonate semialdehyde => CO2 + Nicotinamide adenine dinucleotide - reduced + Propanoyl-CoA  (cytosol)
   Genes: WP_068678531.1

15. Phosphoribosyl AMP cyclohydrolase, EC 3.5.4.19
   H+ + H2O + 1-(5-Phosphoribosyl)-AMP => 1-(5-Phosphoribosyl)-5-[(5-phosphoribosylamino)methylideneamino]imidazole-4-carboxamide  (cytosol)
   Genes: WP_068678901.1

16. 5 deoxyribos 5 ylhomocysteinase, EC 4.4.1.21
   H2O + S-Ribosyl-L-homocysteine => L-Homocysteine + D-Ribose  (cytosol)

17. O succinylhomoserine lyase  methanethiol, EC 4.2.99.9
   O-Succinyl-L-homoserine + Methanethiol => H+ + L-Methionine + Succinate  (cytosol)
   Genes: WP_068685113.1

18. L methionine R oxide  H2O2
   Hydrogen peroxide + L-Methionine => H2O + L methionine R oxide  (cytosol)
   Genes: WP_082967457.1

19. L methionine R oxide reductase  trdrd
   Reduced thioredoxin + L methionine R oxide => H2O + L-Methionine + Oxidized thioredoxin  (cytosol)
   Genes: WP_082967457.1

20. L methionine S oxide reductase  H2O2
   Hydrogen peroxide + L-Methionine => H2O + L Methionine S oxide  (cytosol)
   Genes: WP_068682971.1

21. L methionine S oxide reductase  trdrd, EC 1.8.4.13, 1.8.4.14
   Reduced thioredoxin + L Methionine S oxide => H2O + L-Methionine + Oxidized thioredoxin  (cytosol)
   Genes: WP_068682971.1

22. Tryptophanase  L cysteine, EC 4.4.1.1, 4.4.1.28, 4.4.1.8
   L-Cysteine + H2O => H+ + Hydrogen sulfide + Ammonium + Pyruvate  (cytosol)
   Genes: WP_068685113.1

23. 2 keto 4 methylthiobutyrate transamination
   L-Aspartate + 2-keto-4-methylthiobutyrate => L-Methionine + Oxaloacetate  (cytosol)
   Genes: WP_068683799.1

Subsystem: Amino acids and related molecules